A KEGG organism pathway
Organism: Brachybacterium vulturis (Prokaryotes > Bacteria > Actinomycetota > Brachybacterium)
Projected from a reference pathway through KEGG orthologs, so not all of it need apply to this organism.
Only part of this genome's gene assignments is listed here.

[Reaction sequence 1]
Step 1: UDP-glucose <=> UDP-alpha-D-galactose (R00291, EC 5.1.3.2). Catalysed by UDP-glucose 4-epimerase: CFK38_01280, galE (CFK38_14890).
Step 2: UDP-alpha-D-galactose <=> UDP-alpha-D-galactofuranose (R00505, EC 5.4.99.9). Catalysed by UDP-galactopyranose mutase: glf (CFK38_08510).

[Reaction sequence 2 (genes listed for only part of it)]
Step 1: D-Galactose <=> alpha-D-Galactose (R10619, EC 5.1.3.3). Catalysed by aldose 1-epimerase: CFK38_13060.
Step 2: alpha-D-Galactose => alpha-D-Galactose 1-phosphate. ATP + alpha-D-Galactose <=> ADP + alpha-D-Galactose 1-phosphate (R01092, EC 2.7.1.6). Catalysed by galactokinase: CFK38_04455, galK (CFK38_06755).
Step 3: alpha-D-Galactose 1-phosphate + UDP-glucose <=> UDP-alpha-D-galactose + D-Glucose 1-phosphate. Reaction R00955.
Step 4: UDP-alpha-D-galactose <=> UDP-glucose. Reaction R00291 (CFK38_01280, galE), as in step 1 of reaction sequence 1.

[Further reactions]
* Galactitol => Galactitol 1-phosphate. Galactitol + Protein N(pi)-phospho-L-histidine <=> Galactitol 1-phosphate + Protein histidine (R05570, EC 2.7.1.200). Catalysed by galactitol PTS system EIIA component: CFK38_00765, CFK38_00830; galactitol PTS system EIIB component: CFK38_00775, CFK38_14875.
* Lactose => alpha-D-Glucose + D-Galactose. Lactose + H2O <=> alpha-D-Glucose + D-Galactose (R01678, EC 3.2.1.23). Catalysed by beta-galactosidase: CFK38_01920, CFK38_05350; evolved beta-galactosidase subunit alpha: ebgA (CFK38_17020).
* alpha-D-Glucose <=> alpha-D-Glucose 6-phosphate. ATP + alpha-D-Glucose <=> ADP + alpha-D-Glucose 6-phosphate (R01786, EC 2.7.1.2). Catalysed by glucokinase: CFK38_02210, CFK38_12450, CFK38_15410.
* Galactan => D-Galactose. Galactan + H2O <=> D-Galactose + Galactan (R01105, EC 3.2.1.23). Catalysed by beta-galactosidase: CFK38_01920, CFK38_05350; beta-galactosidase: CFK38_00650, CFK38_00695.
* Sucrose => D-Glucose + D-Fructose. Sucrose + H2O <=> D-Fructose + D-Glucose (R00801, EC 3.2.1.20, 3.2.1.26). Catalysed by alpha-glucosidase: CFK38_06365, CFK38_13400; beta-fructofuranosidase: CFK38_00090.
* Raffinose => Melibiose. Raffinose + H2O <=> Melibiose + D-Fructose (R02410, EC 3.2.1.26). Catalysed by beta-fructofuranosidase: CFK38_00090.
* Stachyose => D-Gal alpha 1->6D-Gal alpha 1->6D-Glucose. Stachyose + H2O <=> D-Gal alpha 1->6D-Gal alpha 1->6D-Glucose + D-Fructose (R03635, EC 3.2.1.26). Catalysed by beta-fructofuranosidase: CFK38_00090.
* D-Glucose 1-phosphate <=> UDP-glucose. UTP + D-Glucose 1-phosphate <=> Diphosphate + UDP-glucose (R00289, EC 2.7.7.9). Catalysed by UTP--glucose-1-phosphate uridylyltransferase: CFK38_10100.
* D-Glucose 1-phosphate <=> alpha-D-Glucose 6-phosphate (R00959, EC 5.4.2.2). Catalysed by phosphoglucomutase: CFK38_15780.

The pathway described above: Galactose metabolism - Brachybacterium vulturis
KEGG pathway brz00052
Class: Metabolism > Carbohydrate metabolism

[Modules complete in this genome]
* UDP-Galf biosynthesis, UDP-Glc => UDP-Galf (M01004)
